Amino acid metabolism > biosynthesis > pyruvate family > pyruvate-derived amino acids
Secale cereale, MapMan bin assignment (PLAZA 5.0)

Identifier: 4.1.3.2
Parent bin: Amino acid metabolism > biosynthesis > pyruvate family
Child terms with annotated genes: Amino acid metabolism > biosynthesis > pyruvate family > pyruvate-derived amino acids > acetolactate synthase complex (4); Amino acid metabolism > biosynthesis > pyruvate family > pyruvate-derived amino acids > ketol-acid reductoisomerase (1); Amino acid metabolism > biosynthesis > pyruvate family > pyruvate-derived amino acids > dihydroxy-acid dehydratase (1); Amino acid metabolism > biosynthesis > pyruvate family > pyruvate-derived amino acids > valine/leucine/isoleucine aminotransferase (6); Amino acid metabolism > biosynthesis > pyruvate family > pyruvate-derived amino acids > leucine (9)

Amino acid metabolism > biosynthesis > pyruvate family > pyruvate-derived amino acids > acetolactate synthase complex (4):
GWHGASIY018854, GWHGASIY033070, GWHGASIY010173, GWHGASIY032127

Amino acid metabolism > biosynthesis > pyruvate family > pyruvate-derived amino acids > ketol-acid reductoisomerase (1):
GWHGASIY005257

Amino acid metabolism > biosynthesis > pyruvate family > pyruvate-derived amino acids > dihydroxy-acid dehydratase (1):
GWHGASIY039171

Amino acid metabolism > biosynthesis > pyruvate family > pyruvate-derived amino acids > valine/leucine/isoleucine aminotransferase (6):
- GWHGASIY010321
- GWHGASIY043161
- GWHGASIY030192
- GWHGASIY002724
- GWHGASIY038262
- GWHGASIY015033

Amino acid metabolism > biosynthesis > pyruvate family > pyruvate-derived amino acids > leucine (9):
GWHGASIY007193 GWHGASIY012074 GWHGASIY012623 GWHGASIY012634 GWHGASIY025369 GWHGASIY028521 GWHGASIY030786 GWHGASIY032293 GWHGASIY035837
